TRNA-queuosine biosynthesis in Wohlfahrtiimonas chitiniclastica SH04

Class: tRNA modification. Proteins placed by automatic annotation (unreviewed entries).

Member: preQ1 synthase (EC 1.7.1.13). Genes: queF (F387_01582, L8XXH7)
  7-aminomethyl-7-carbaguanine + 2 NADP(+) = 7-cyano-7-carbaguanine + 2 NADPH + 3 H(+) [RHEA:13409]
Member: tRNA-guanosine(34) preQ1 transglycosylase (EC 2.4.2.29). Genes: tgt (F387_00079, L8XXN7)
  7-aminomethyl-7-carbaguanine + guanosine(34) in tRNA = 7-aminomethyl-7-carbaguanosine(34) in tRNA + guanine [RHEA:24104]
Member: S-adenosylmethionine:tRNA ribosyltransferase-isomerase (EC 2.4.99.17). Genes: queA (F387_01270, L8XYE4)
  7-aminomethyl-7-carbaguanosine(34) in tRNA + S-adenosyl-L-methionine = epoxyqueuosine(34) in tRNA + adenine + L-methionine + 2 H(+) [RHEA:32155]
Member: epoxyqueuosine reductase (EC 1.17.99.6). Genes: queH (F387_01685, L8XWF6), queG (F387_01356, L8Y005)
  epoxyqueuosine(34) in tRNA + AH2 = queuosine(34) in tRNA + A + H2O [RHEA:32159]
